Vibrio_splendidus_S43_bc38_testmultiplegenomes (TheMEMOLab/SalmonMicrobialGenomeAtlas_SMGA): D-Glutamine and D-glutamate metabolism
Organism: Vibrio splendidus
3 reactions and 3 genes.
The model file names no subsystems; reactions are grouped by the subsystem or pathway that their identifiers have in BiGG, VMH, KEGG or MetaCyc, so a group may be only a fragment of its pathway.

- L-Glutamate <-> D-Glutamate in the cytosol. glutamate racemase (EC 5.1.1.3), encoded by Vibrio_splendidus_S43_bc38__testmultiplegenomes.RAST.CDS.119.
- ATP + D-Glutamate + UDP-N-acetylmuramoyl-L-alanine -> H+ + ADP + Phosphate + UDP-N-acetylmuramoyl-L-alanyl-D-glutamate in the cytosol. UDP N acetylmuramoyl L alanine D glutamate ligaseADP forming (EC 6.3.2.9), encoded by Vibrio_splendidus_S43_bc38__testmultiplegenomes.RAST.CDS.2803.
- ATP + L-Alanine + UDP-N-acetylmuramate -> H+ + ADP + Phosphate + UDP-N-acetylmuramoyl-L-alanine in the cytosol. UDP N acetylmuramate L alanine ligase ADP forming (EC 6.3.2.8), encoded by Vibrio_splendidus_S43_bc38__testmultiplegenomes.RAST.CDS.2800.

Genes: Vibrio_splendidus_S43_bc38__testmultiplegenomes.RAST.CDS.119, Vibrio_splendidus_S43_bc38__testmultiplegenomes.RAST.CDS.2803, Vibrio_splendidus_S43_bc38__testmultiplegenomes.RAST.CDS.2800